# Sphingolipid signaling pathway - Mastomys coucha (southern multimammate mouse)
KEGG pathway mcoc04071
Organism: Mastomys coucha (southern multimammate mouse) (Eukaryotes > Animals > Mammals > Rodents)
The steps and any description are KEGG's general ones. This genome's genes are matched to them by orthology.
Class: Environmental Information Processing > Signal transduction

[Interactions and regulation (reference wiring, genes placed by orthology)]
* Tnf activates Tnfrsf1a.
* Tnfrsf1a activates Nsmaf and Tradd.
* Tradd activates Traf2.
* Traf2 indirectly activates Sphk1.
* Nsmaf activates Smpd2.
* Peroxynitrite indirectly activates Smpd1.
* Adenosine activates Adora1 group (Adora1, Adora3, Bdkrb2, Oprd1).
* Adora1 group activates Gnai2/Gnai3/116097497 [GNAI].
* Gnai2/Gnai3/116097497 [GNAI] activates Plcb2 group (Plcb2, Plcb1, Plcb4, Plcb3).
* Plcb2 group indirectly activates Prkce.
* Prkce activates Sphk1.
* Ms4a2/Fcer1g/116071205 [FCER1A] binds Fyn.
* Fyn activates Gab2.
* Gab2 activates Pik3cb group (Pik3cb, Pik3ca, Pik3cd, Pik3r2, Pik3r1, Pik3r3).
* Pik3cb group activates Phosphatidylinositol-3,4,5-trisphosphate.
* Phosphatidylinositol-3,4,5-trisphosphate activates Pld2/Pld1.
* Pld2/Pld1 activates Sphk1.
* N-Acylsphingosine activates Ctsd, Map3k5, Prkcz and Ppp2ca group (Ppp2ca, Ppp2cb, Ppp2r1b, Ppp2r1a, Ppp2r2c, Ppp2r2a, Ppp2r2b, Ppp2r2d, Ppp2r3a, Ppp2r3c, Ppp2r5a, Ppp2r5d, Ppp2r5e, Ppp2r5c, Ppp2r5b).
* Map3k5 activates Mapk10/Mapk9/Mapk8 and Mapk13 group (Mapk13, Mapk14, Mapk11, Mapk12).
* Mapk13 group indirectly activates Bax.
* Mapk13 group inhibits Akt1/Akt2/Akt3.
* Akt1/Akt2/Akt3 activates Bcl2.
* Bcl2 binds Tp53.
* Mapk10/Mapk9/Mapk8 indirectly activates Bax.
* Ctsd indirectly activates Bid.
* Bid activates Bax.
* Prkcz inhibits Akt1/Akt2/Akt3.
* Ppp2ca group inhibits Akt1/Akt2/Akt3 and Bcl2 by dephosphorylation.
* Kng1/116086253 [KNG] activates Adora1 group.
* Mapk6/Mapk1/Mapk3 activates Sphk1.
* Sphingosine 1-phosphate activates S1pr1, S1pr2, S1pr3, S1pr4 and S1pr5.
* S1pr2 activates Gnai2/Gnai3/116097497 [GNAI], 116103624 [GNAQ] and Gna12/Gna13.
* Gnai2/Gnai3/116097497 [GNAI] activates Kras/Nras and Pik3cb group.
* Kras/Nras activates Raf1.
* Raf1 activates Map2k1/Map2k2 by phosphorylation.
* Map2k1/Map2k2 activates Mapk6/Mapk1/Mapk3 by phosphorylation.
* Pik3cb group activates Rac1/Rac2/Rac3.
* Phosphatidylinositol-3,4,5-trisphosphate activates Pdpk1.
* Pdpk1 activates Akt1/Akt2/Akt3.
* Akt1/Akt2/Akt3 activates Nos3 by phosphorylation.
* Nos3 activates Nitric oxide.
* Plcb2 group activates D-myo-Inositol 1,4,5-trisphosphate and Diacylglycerol.
* Diacylglycerol activates Prkca/Prkcb/Prkcg.
* 116103624 [GNAQ] activates Plcb2 group.
* Gna12/Gna13 activates Rhoa/116076329 [RHOA].
* Rhoa/116076329 [RHOA] activates Rock1/Rock2.
* Rock1/Rock2 activates Pten and Nfkb1/Rela.
* S1pr1 activates Gnai2/Gnai3/116097497 [GNAI].
* S1pr5 activates Gnai2/Gnai3/116097497 [GNAI] and Gna12/Gna13.
* S1pr3 activates Gnai2/Gnai3/116097497 [GNAI], 116103624 [GNAQ] and Gna12/Gna13.
* S1pr4 activates Gnai2/Gnai3/116097497 [GNAI] and Gna12/Gna13.

[Genes]
* Sptlc2 (116081195): serine palmitoyltransferase 2 [K00654; EC 2.3.1.50]
* Sptlc1 (116081792): serine palmitoyltransferase 1 isoform X1 [K00654; EC 2.3.1.50]
* Sptlc3 (116091019): serine palmitoyltransferase 3 isoform X1 [K00654; EC 2.3.1.50]
* Pik3cb (116073929): phosphatidylinositol 4,5-bisphosphate 3-kinase catalytic subunit beta isoform isoform X1 [K00922; EC 2.7.1.153]
* Pik3ca (116095058): phosphatidylinositol 4,5-bisphosphate 3-kinase catalytic subunit alpha isoform isoform X1 [K00922; EC 2.7.1.153]
* Pik3cd (116097037): phosphatidylinositol 4,5-bisphosphate 3-kinase catalytic subunit delta isoform isoform X1 [K00922; EC 2.7.1.153]
* Pten (116103746): phosphatidylinositol 3,4,5-trisphosphate 3-phosphatase and dual-specificity protein phosphatase PTEN [K01110; EC 3.1.3.16, 3.1.3.48, 3.1.3.67]
* Pld2 (116079039): phospholipase D2 isoform X1 [K01115; EC 3.1.4.4]
* Pld1 (116095022): phospholipase D1 isoform X1 [K01115; EC 3.1.4.4]
* Ctsd (116103240): cathepsin D [K01379; EC 3.4.23.5]
* Acer1 (116074578): alkaline ceramidase 1 [K01441; EC 3.5.1.23]
* Acer2 (116096208): alkaline ceramidase 2 [K01441; EC 3.5.1.23]
* Sgpl1 (116074551): sphingosine-1-phosphate lyase 1 [K01634; EC 4.1.2.27]
* Bax (116102201): apoptosis regulator BAX isoform X1 [K02159]
* Bcl2 (116097315): apoptosis regulator Bcl-2 [K02161]
* Nfkb1 (116093825): nuclear factor NF-kappa-B p105 subunit isoform X1 [K02580]
* Pik3r2 (116069491): phosphatidylinositol 3-kinase regulatory subunit beta [K02649]
* Pik3r1 (116083721): phosphatidylinositol 3-kinase regulatory subunit alpha isoform X1 [K02649]
* Pik3r3 (116096465): phosphatidylinositol 3-kinase regulatory subunit gamma isoform X1 [K02649]
* Prkca (116076783): protein kinase C alpha type isoform X1 [K02677; EC 2.7.11.13]
* Tnf (116074547): tumor necrosis factor isoform X1 [K03156]
* Tnfrsf1a (116099614): tumor necrosis factor receptor superfamily member 1A [K03158]
* Tradd (116070032): tumor necrosis factor receptor type 1-associated DEATH domain protein [K03171]
* Traf2 (116089826): TNF receptor-associated factor 2 [K03173; EC 2.3.2.27]
* Ppp2r1b (116073310): serine/threonine-protein phosphatase 2A 65 kDa regulatory subunit A beta isoform isoform X1 [K03456]
* Ppp2r1a (116079262): serine/threonine-protein phosphatase 2A 65 kDa regulatory subunit A alpha isoform [K03456]
* Kng1 (116086252): kininogen-1 [K03898]
* 116086253: T-kininogen 2-like [K03898]
* Bdkrb2 (116079827): B2 bradykinin receptor [K03916]
* Oprd1 (116096747): delta-type opioid receptor [K04213]
* Adora1 (116099441): adenosine receptor A1 isoform X1 [K04265]
* Adora3 (116093572): adenosine receptor A3 [K04268]
* S1pr1 (116093668): sphingosine 1-phosphate receptor 1 [K04288]
* S1pr3 (116081463): sphingosine 1-phosphate receptor 3 [K04290]
* S1pr2 (116073953): sphingosine 1-phosphate receptor 2 [K04292]
* S1pr4 (116076083): sphingosine 1-phosphate receptor 4 [K04293]
* S1pr5 (116073908): sphingosine 1-phosphate receptor 5 [K04295]
* Gna12 (116068678): guanine nucleotide-binding protein subunit alpha-12 [K04346]
* Ppp2r2c (116070475): protein phosphatase 2, regulatory subunit B, gamma isoform X1 [K04354]
* Ppp2r2a (116085366): serine/threonine-protein phosphatase 2A 55 kDa regulatory subunit B alpha isoform isoform X1 [K04354]
* Ppp2r2b (116087108): serine/threonine-protein phosphatase 2A 55 kDa regulatory subunit B beta isoform isoform X1 [K04354]
* Ppp2r2d (116103147): serine/threonine-protein phosphatase 2A 55 kDa regulatory subunit B delta isoform isoform X1 [K04354]
* Raf1 (116099433): RAF proto-oncogene serine/threonine-protein kinase isoform X1 [K04366; EC 2.7.11.1]
* Map2k1 (116073764): dual specificity mitogen-activated protein kinase kinase 1 [K04368; EC 2.7.12.2]
* Map2k2 (116076013): dual specificity mitogen-activated protein kinase kinase 2 isoform X1 [K04369; EC 2.7.12.2]
* Mapk6 (116073648): mitogen-activated protein kinase 6 [K04371; EC 2.7.11.24]
* Mapk1 (116085641): mitogen-activated protein kinase 1 [K04371; EC 2.7.11.24]
* Mapk3 (116102969): mitogen-activated protein kinase 3 [K04371; EC 2.7.11.24]
* Ppp2ca (116077586): serine/threonine-protein phosphatase 2A catalytic subunit alpha isoform [K04382; EC 3.1.3.16]
* Ppp2cb (116104772): serine/threonine-protein phosphatase 2A catalytic subunit beta isoform [K04382; EC 3.1.3.16]
* Rac1 (116068714): ras-related C3 botulinum toxin substrate 1 [K04392]
* Map3k5 (116097922): mitogen-activated protein kinase kinase kinase 5 [K04426; EC 2.7.11.25]
* Mapk10 (116067982): mitogen-activated protein kinase 10 isoform X1 [K04440; EC 2.7.11.24]
* Mapk9 (116076765): mitogen-activated protein kinase 9 isoform X1 [K04440; EC 2.7.11.24]
* Mapk8 (116085336): mitogen-activated protein kinase 8 isoform X1 [K04440; EC 2.7.11.24]
* Mapk13 (116075101): mitogen-activated protein kinase 13 [K04441; EC 2.7.11.24]
* Mapk14 (116075516): mitogen-activated protein kinase 14 isoform X1 [K04441; EC 2.7.11.24]
* Mapk11 (116077765): mitogen-activated protein kinase 11 isoform X1 [K04441; EC 2.7.11.24]
* Mapk12 (116077791): mitogen-activated protein kinase 12 isoform X1 [K04441; EC 2.7.11.24]
* Tp53 (116077116): cellular tumor antigen p53 isoform X1 [K04451]
* Akt1 (116079779): RAC-alpha serine/threonine-protein kinase [K04456; EC 2.7.11.1]
* Akt2 (116101889): RAC-beta serine/threonine-protein kinase [K04456; EC 2.7.11.1]
* Akt3 (116104026): RAC-gamma serine/threonine-protein kinase isoform X1 [K04456; EC 2.7.11.1]
* Rhoa (116073981): transforming protein RhoA [K04513]
* 116076329: LOW QUALITY PROTEIN: transforming protein RhoA-like [K04513]
* Rock1 (116086826): rho-associated protein kinase 1 isoform X1 [K04514; EC 2.7.11.39]
* Gnai2 (116072321): guanine nucleotide-binding protein G(i) subunit alpha-2 [K04630]
* Gnai3 (116093617): guanine nucleotide-binding protein G(i) subunit alpha [K04630]
* 116097497: guanine nucleotide-binding protein G(i) subunit alpha-1 [K04630]
* 116103624: guanine nucleotide-binding protein G(q) subunit alpha [K04634]
* Gna13 (116076843): guanine nucleotide-binding protein subunit alpha-13 [K04639]
* Cers1 (116069461): ceramide synthase 1 [K04710; EC 2.3.1.299]
* 116068055: sphingolipid delta(4)-desaturase DES1 isoform X1 [K04712; EC 1.14.19.17, 1.14.18.5]
* Degs2 (116080334): sphingolipid delta(4)-desaturase/C4-monooxygenase DES2 [K04712; EC 1.14.19.17, 1.14.18.5]
* 116096990: sphingolipid delta(4)-desaturase DES1-like [K04712; EC 1.14.19.17, 1.14.18.5]
* Sgms2 (116093796): phosphatidylcholine:ceramide cholinephosphotransferase 2 [K04714; EC 2.7.8.27, 2.7.8.48, 3.1.4.62]
* Sgms1 (116103734): phosphatidylcholine:ceramide cholinephosphotransferase 1 [K04714; EC 2.7.8.27, 2.7.8.48, 3.1.4.62]
* Sgpp1 (116080196): sphingosine-1-phosphate phosphatase 1 [K04716; EC 3.1.3.114]
* Sgpp2 (116089242): sphingosine-1-phosphate phosphatase 2 isoform X1 [K04717; EC 3.1.3.114]
* Sphk1 (116078345): sphingosine kinase 1 isoform X1 [K04718; EC 2.7.1.91]
* Bid (116099518): BH3-interacting domain death agonist isoform X1 [K04726]
* Rela (116103403): transcription factor p65 isoform X1 [K04735]
* Abcc1 (116085610): multidrug resistance-associated protein 1 isoform X1 [K05665; EC 7.6.2.3]
* Fyn (116074574): tyrosine-protein kinase Fyn [K05703; EC 2.7.10.2]
* Plcb2 (116090695): 1-phosphatidylinositol 4,5-bisphosphate phosphodiesterase beta-2 isoform X1 [K05858; EC 3.1.4.11]
* Plcb1 (116090998): 1-phosphatidylinositol 4,5-bisphosphate phosphodiesterase beta-1 isoform X1 [K05858; EC 3.1.4.11]
* Plcb4 (116090999): 1-phosphatidylinositol 4,5-bisphosphate phosphodiesterase beta-4 isoform X1 [K05858; EC 3.1.4.11]
* Plcb3 (116103465): 1-phosphatidylinositol 4,5-bisphosphate phosphodiesterase beta-3 [K05858; EC 3.1.4.11]
* Pdpk1 (116078189): 3-phosphoinositide-dependent protein kinase 1 isoform X1 [K06276; EC 2.7.11.1]
* Kras (116099791): GTPase KRas isoform X1 [K07827]
* Nras (116093530): GTPase NRas [K07828]
* Rac2 (116075508): ras-related C3 botulinum toxin substrate 2 isoform X1 [K07860]
* Rac3 (116077969): ras-related C3 botulinum toxin substrate 3 isoform X1 [K07861]
* Fcer1g (116103368): high affinity immunoglobulin epsilon receptor subunit gamma [K07983]
* 116071205: high affinity immunoglobulin epsilon receptor subunit alpha-like [K08089]
* Ms4a2 (116101041): high affinity immunoglobulin epsilon receptor subunit beta [K08090]
* Gab2 (116102583): GRB2-associated-binding protein 2 isoform X1 [K08091]
* Ppp2r3a (116073268): serine/threonine-protein phosphatase 2A regulatory subunit B'' subunit alpha isoform X1 [K11583]
* Ppp2r3c (116081027): serine/threonine-protein phosphatase 2A regulatory subunit B'' subunit gamma [K11583]
* Ppp2r5a (116068891): serine/threonine-protein phosphatase 2A 56 kDa regulatory subunit alpha isoform [K11584]
* Ppp2r5d (116075523): serine/threonine-protein phosphatase 2A 56 kDa regulatory subunit delta isoform [K11584]
* Ppp2r5e (116080027): serine/threonine-protein phosphatase 2A 56 kDa regulatory subunit epsilon isoform isoform X1 [K11584]
* Ppp2r5c (116080458): serine/threonine-protein phosphatase 2A 56 kDa regulatory subunit gamma isoform isoform X1 [K11584]
* Ppp2r5b (116103440): serine/threonine-protein phosphatase 2A 56 kDa regulatory subunit beta isoform [K11584]
* Asah1 (116069197): acid ceramidase [K12348; EC 3.5.1.23]
* Asah2 (116103733): neutral ceramidase isoform X1 [K12349; EC 3.5.1.23]
* Smpd1 (116102729): sphingomyelin phosphodiesterase [K12350; EC 3.1.4.12]
* Smpd2 (116074520): sphingomyelin phosphodiesterase 2 [K12351; EC 3.1.4.12]
* Nos3 (116097543): nitric oxide synthase, endothelial isoform X1 [K13242; EC 1.14.13.39]
* Rock2 (116080601): rho-associated protein kinase 2 isoform X1 [K17388; EC 2.7.11.39]
* Prkce (116080908): protein kinase C epsilon type [K18050; EC 2.7.11.13]
* Prkcz (116095810): protein kinase C zeta type [K18952; EC 2.7.11.13]
* Nsmaf (116088105): factor associated with neutral sphingomyelinase activation [K18953]
* Prkcb (116102917): protein kinase C beta type isoform X1 [K19662; EC 2.7.11.13]
* Prkcg (116101512): protein kinase C gamma type isoform X1 [K19663; EC 2.7.11.13]
* Cers5 (116079726): LOW QUALITY PROTEIN: ceramide synthase 5 [K23727; EC 2.3.1.291]
* Cers6 (116090263): ceramide synthase 6 isoform X1 [K23727; EC 2.3.1.291]
* Cers4 (116068854): ceramide synthase 4 [K24621; EC 2.3.1.297]
* Cers2 (116093410): ceramide synthase 2 [K24621; EC 2.3.1.297]
* Cers3 (116102359): ceramide synthase 3 isoform X1 [K24622; EC 2.3.1.297, 2.3.1.298]
* Sptssa (116081025): serine palmitoyltransferase small subunit [K26384]
